Organism: Falsigemmobacter intermedius. Proteins placed by automatic annotation (unreviewed entries).

Member: cytochrome-c oxidase (EC 7.1.1.9). Genes: ctaD (EP867_10280, A0A3S3V3K1), ctaD (EP867_16280, A0A3S3YDA2), ccoN (EP867_04090, A0A444MF19)
  4 Fe(II)-[cytochrome c] + O2 + 8 H(+)(in) = 4 Fe(III)-[cytochrome c] + 2 H2O + 4 H(+)(out) [RHEA:11436]
Other members. Genes: ccoP (EP867_04105, A0A3S3V8Q0)

Pathway: oxidative phosphorylation (energy metabolism) in Falsigemmobacter intermedius.
